L-leucine biosynthesis

Organism: Cicer arietinum ICC4958
Source: Carietinum_icc4958Cyc enzyme list, placed on PMN pathways by enzyme name (computationally predicted pathway/genome database)

Steps:
1. acetyl-CoA + 3-methyl-2-oxobutanoate + H2O => (2S)-2-isopropylmalate + coenzyme A + H+ (EC 2.3.3.13; 2-ISOPROPYLMALATESYN-RXN)
   enzyme: 2-isopropylmalate synthase, encoded by Ca_26022, Ca_09326
2. (2S)-2-isopropylmalate <=> 2-isopropylmaleate + H2O (EC 4.2.1.33; 3-ISOPROPYLMALISOM-RXN)
   enzyme: (2S)-2-isopropylmalate hydro-lyase (2-isopropylmaleate-forming), encoded by Ca_28462, Ca_18029, Ca_11568
3. 2-isopropylmaleate + H2O <=> (2R,3S)-3-isopropylmalate (EC 4.2.1.33; RXN-8991)
   enzyme: 3-isopropylmalate dehydratase, encoded by Ca_28462, Ca_18029, Ca_11568
4. (2R,3S)-3-isopropylmalate + NAD+ => (2S)-2-isopropyl-3-oxosuccinate + NADH + H+ (EC 1.1.1.85; 3-ISOPROPYLMALDEHYDROG-RXN)
   enzyme: 3-isopropylmalate dehydrogenase, encoded by Ca_00126, Ca_29738, Ca_04984, Ca_04985
5. H+ + (2S)-2-isopropyl-3-oxosuccinate => 4-methyl-2-oxopentanoate + CO2 (RXN-7800; spontaneous)
6. L-glutamate + 4-methyl-2-oxopentanoate <=> L-leucine + 2-oxoglutarate (EC 2.6.1.6, 2.6.1.42; BRANCHED-CHAINAMINOTRANSFERLEU-RXN)
   enzyme: leucine transaminase, encoded by Ca_13568, Ca_14825, Ca_16099, Ca_16105, Ca_16561, Ca_16688, Ca_09250, Ca_22722

Genes (17): Ca_26022, Ca_09326, Ca_28462, Ca_18029, Ca_11568, Ca_00126, Ca_29738, Ca_04984, Ca_04985, Ca_13568, Ca_14825, Ca_16099, Ca_16105, Ca_16561, Ca_16688, Ca_09250, Ca_22722

Identifier: LEUSYN-PWY
Pathway class: L-leucine Biosynthesis
Part of: superpathway of branched chain amino acid biosynthesis
Linked pathways: 3-methyl-2-oxobutanoate -> L-valine biosynthesis
Evidence in the reference record: experimental

Summary (from the reference record of this pathway):
All three branched-chain amino acids, leucine, isoleucine and valine, are essential amino acids, which human and animals must obtain from their diet. The biosynthesis pathways in plants are largely inferred from microbial pathways. Valine and leucine are both derived from pyruvate. Their biosynthesis shares the same initial steps. On the other hand, isoleucine is derived from threonine. However, the isoleucine biosynthesis pathway is almost parallel to valine biosynthesis, except for its first step which involves a threonine deaminase. These two pathways share four common enzymes, each enzyme has dual substrate specificity. Many steps in the branched-chain amino acid biosynthesis pathways are commercially significant targets for herbicides. They include threonine deaminase, acetolactate synthase, and ketol-acid reductoisomerase. This pathway occurs in plastids.
